Heme O biosynthesis in Streptosporangium saharense

Class: Porphyrin-containing compound metabolism. Proteins placed by automatic annotation (unreviewed entries).

Sub-pathway: heme O from protoheme
Step 1 of 1: heme o synthase (EC 2.5.1.141). Genes: ctaB (FHS44_006622, A0A7W7QTI6)
  heme b + (2E,6E)-farnesyl diphosphate + H2O = Fe(II)-heme o + diphosphate [RHEA:28070]
